Folate transport and metabolism - Ehrlichia muris
KEGG pathway emr04981
Organism: Ehrlichia muris (Prokaryotes > Bacteria > Alphaproteobacteria > Ehrlichia)
Projected from a reference pathway through KEGG orthologs, so not all of it need apply to this organism.
Class: Organismal Systems > Digestive system

Genes
- EMUR_02585: 5-formyltetrahydrofolate cyclo-ligase [K01934; EC 6.3.3.2]
- EMUR_03630: serine hydroxymethyltransferase [K00600; EC 2.1.2.1]
